Organism: Perkinsus olseni. Proteins placed by automatic annotation (unreviewed entries).

Member: ribonucleoside-diphosphate reductase (EC 1.17.4.1). Genes: RNR1_2 (FOZ63_029464, A0A7J6QXG2), IFT80_1 (FOZ63_002769, A0A7J6R353)
  a 2'-deoxyribonucleoside 5'-diphosphate + [thioredoxin]-disulfide + H2O = a ribonucleoside 5'-diphosphate + [thioredoxin]-dithiol [RHEA:23252]

Pathway: DNA replication (genetic information processing) in Perkinsus olseni.
